Nitrotoluene degradation - Flagellimonas sp. CMM7
KEGG pathway flb00633
Organism: Flagellimonas sp. CMM7 (Prokaryotes > Bacteria > Bacteroidota > Flagellimonas)
Genes are placed on KEGG's reference pathway by orthology. The organism may not use every step.
Class: Metabolism > Xenobiotics biodegradation and metabolism

## Reactions
* Trinitrotoluene => 4-Hydroxylamino-2,6-dinitrotoluene. Trinitrotoluene + 2 NADPH + 2 H+ <=> 4-Hydroxylamino-2,6-dinitrotoluene + 2 NADP+ + H2O (R08014, EC 1.-.-.-). Catalysed by N-ethylmaleimide reductase: LV704_17970.
* Trinitrotoluene => 4-Hydroxylamino-2,6-dinitrotoluene. Trinitrotoluene + 2 NADH + 2 H+ <=> 4-Hydroxylamino-2,6-dinitrotoluene + 2 NAD+ + H2O (R08017, EC 1.-.-.-). Catalysed by N-ethylmaleimide reductase: LV704_17970.
* Trinitrotoluene => 2-Hydroxylamino-4,6-dinitrotoluene. Trinitrotoluene + 2 NADH + 2 H+ <=> 2-Hydroxylamino-4,6-dinitrotoluene + 2 NAD+ + H2O (R08042, EC 1.-.-.-). Catalysed by N-ethylmaleimide reductase: LV704_17970.
